GMP biosynthesis in Ilyomonas limi

Class: Purine metabolism. Proteins placed by automatic annotation (unreviewed entries).

Sub-pathway: GMP from XMP (L-Gln route)
Step 1 of 1: GMP synthase (glutamine-hydrolyzing) (EC 6.3.5.2). Genes: guaA (FC093_09605, A0A4U3L228)
  XMP + L-glutamine + ATP + H2O = GMP + L-glutamate + AMP + diphosphate + 2 H(+) [RHEA:11680]
